One subsystem of EMBL GEMs Sphingobacterium psychroaquaticum DSM 22418, a genome-scale metabolic model of Sphingobacterium psychroaquaticum DSM 22418: 23 reactions and 21 genes.
The model file names no subsystems; reactions are grouped by the subsystem or pathway that their identifiers have in BiGG, VMH, KEGG or MetaCyc, so a group may be only a fragment of its pathway.

reaction | equation | compartment | EC | gene rule | PMID
Adenylosuccinate synthase | L-Aspartate + GTP + IMP → N6-(1,2-Dicarboxyethyl)-AMP + GDP + 2 H+ + Phosphate | cytosol | 6.3.4.4 | WP_085471722.1 or WP_085473039.1 | -
Adenylsuccinate lyase | N6-(1,2-Dicarboxyethyl)-AMP ⇌ AMP + Fumarate | cytosol | 4.3.2.2 | WP_085472081.1 | -
Adenylosuccinate lyase | (S)-2-[5-Amino-1-(5-phospho-D-ribosyl)imidazole-4-carboxamido]succinate ⇌ 5-Amino-1-(5-Phospho-D-ribosyl)imidazole-4-carboxamide + Fumarate | cytosol | 4.3.2.2 | WP_085472081.1 | -
Phosphoribosylaminoimidazolecarboxamide formyltransferase | 10-Formyltetrahydrofolate + 5-Amino-1-(5-Phospho-D-ribosyl)imidazole-4-carboxamide ⇌ 5-Formamido-1-(5-phospho-D-ribosyl)imidazole-4-carboxamide + 5,6,7,8-Tetrahydrofolate | cytosol | 2.1.2.3 | WP_085473929.1 | -
IMP cyclohydrolase | H2O + IMP ⇌ 5-Formamido-1-(5-phospho-D-ribosyl)imidazole-4-carboxamide | cytosol | 3.5.4.10 | WP_085473929.1 | -
Phosphoribosylglycinamide formyltransferase | 10-Formyltetrahydrofolate + N1-(5-Phospho-D-ribosyl)glycinamide ⇌ N2-Formyl-N1-(5-phospho-D-ribosyl)glycinamide + H+ + 5,6,7,8-Tetrahydrofolate | cytosol | 2.1.2.2 | WP_085473930.1 | -
Phosphoribosylformylglycinamidine synthase | ATP + N2-Formyl-N1-(5-phospho-D-ribosyl)glycinamide + L-Glutamine + H2O → ADP + 2-(Formamido)-N1-(5-phospho-D-ribosyl)acetamidine + L-Glutamate + H+ + Phosphate | cytosol | 6.3.5.3 | WP_085471507.1 | -
Phosphoribosylaminoimidazole synthase | ATP + 2-(Formamido)-N1-(5-phospho-D-ribosyl)acetamidine → ADP + 5-amino-1-(5-phospho-D-ribosyl)imidazole + 2 H+ + Phosphate | cytosol | 6.3.3.1 | WP_085471265.1 | -
Aspartate carbamoyltransferase | L-Aspartate + Carbamoyl phosphate → N-Carbamoyl-L-aspartate + H+ + Phosphate | cytosol | 2.1.3.2 | WP_085473756.1 | -
Dihydroorotase | (S)-Dihydroorotate + H2O ⇌ N-Carbamoyl-L-aspartate + H+ | cytosol | 3.5.2.3 | WP_085471602.1 or WP_085472813.1 | -
CTP synthase (glutamine) | ATP + L-Glutamine + H2O + UTP → ADP + CTP + L-Glutamate + 2 H+ + Phosphate | cytosol | 6.3.4.2 | WP_085472078.1 | -
Dihydoorotic acid dehydrogenase (quinone8) | (S)-Dihydroorotate + Ubiquinone-8 → Orotate + Ubiquinol-8 | cytosol | - | WP_085473032.1 | -
Orotate phosphoribosyltransferase | Orotidine 5'-phosphate + Diphosphate ⇌ Orotate + 5-Phospho-alpha-D-ribose 1-diphosphate | cytosol | 2.4.2.10 | WP_085474486.1 | -
Glutamine phosphoribosyldiphosphate amidotransferase | L-Glutamine + H2O + 5-Phospho-alpha-D-ribose 1-diphosphate → L-Glutamate + Diphosphate + 5-Phospho-beta-D-ribosylamine | cytosol | 2.4.2.14 | WP_085471293.1 | -
Phosphoribosylglycinamide synthase | ATP + Glycine + 5-Phospho-beta-D-ribosylamine ⇌ ADP + N1-(5-Phospho-D-ribosyl)glycinamide + H+ + Phosphate | cytosol | 6.3.4.13 | WP_085474091.1 | -
Dihydroorotic acid (menaquinone-8) | (S)-Dihydroorotate + Menaquinone 8 → Menaquinol 8 + Orotate | cytosol | - | WP_085473032.1 | -
Dihydoorotic acid dehydrogenase  irreversible | (S)-Dihydroorotate + O2 → Hydrogen peroxide + Orotate | cytosol | 1.3.99.11 | WP_085473032.1 | -
IMP dehydrogenase | H2O + IMP + NAD+ → H+ + NADH + Xanthosine 5'-phosphate | cytosol | 1.1.1.205 | WP_085472721.1 | -
GMP synthase | ATP + Ammonium + Xanthosine 5'-phosphate → AMP + GMP + 2 H+ + Diphosphate | cytosol | 6.3.5.2 | WP_085472068.1 or WP_085472704.1 | -
Guanylate kinase  GMPdATP | DATP + GMP ⇌ DADP + GDP | cytosol | 2.7.4.8 | WP_085473409.1 | -
GMP synthase | ATP + L-Glutamine + H2O + Xanthosine 5'-phosphate → AMP + L-Glutamate + GMP + 2 H+ + Diphosphate | cytosol | 6.3.5.2 | WP_085472068.1 or WP_085472704.1 | -
Orotidine-5'-phosphate decarboxylase | H+ + Orotidine 5'-phosphate → CO2 + UMP | cytosol | 4.1.1.23 | WP_085472900.1 | -
Phosphoribosylaminoimidazolesuccinocarboxamide synthase | 5-amino-1-(5-phospho-D-ribosyl)imidazole-4-carboxylate + L-Aspartate + ATP → (S)-2-[5-Amino-1-(5-phospho-D-ribosyl)imidazole-4-carboxamido]succinate + ADP + H+ + Phosphate | cytosol | 6.3.2.6 | WP_085472312.1 | -

Genes: WP_085472081.1, WP_085471722.1, WP_085473039.1, WP_085473929.1, WP_085473756.1, WP_085472078.1, WP_085473032.1, WP_085471602.1, WP_085472813.1, WP_085473930.1, WP_085473409.1, WP_085471293.1, WP_085472068.1, WP_085472704.1, WP_085472721.1, WP_085472900.1, WP_085474486.1, WP_085474091.1, WP_085471265.1, WP_085472312.1, WP_085471507.1

Subsystem: Purine and Pyrimidine Biosynthesis